# Benzoate degradation - Campylobacter armoricus
KEGG pathway carm00362
Organism: Campylobacter armoricus (Prokaryotes > Bacteria > Campylobacterota > Campylobacter)
The steps and any description are KEGG's general ones. This genome's genes are matched to them by orthology.
Class: Metabolism > Xenobiotics biodegradation and metabolism

[Reactions]
2-Hydroxymuconate <=> gamma-Oxalocrotonate (R03966, EC 5.3.2.6). Catalysed by 4-oxalocrotonate tautomerase: CARM_1437.
